Purine salvage in Actinobacillus suis ATCC 33415

Genome GCF_000739435.1 (Gammaproteobacteria); 3 of 5 orthologous groups present.

- DeoD, Purine-nucleoside phosphorylase (COG0813; EC 2.4.2.1): ASU1_RS01280 (WP_014991059.1, 239 aa)
  (1) a purine D-ribonucleoside + phosphate = a purine nucleobase + alpha-D-ribose 1-phosphate. (2) a purine 2'-deoxy-D-ribonucleoside + phosphate = a purine nucleobase + 2-deoxy-alpha-D-ribose 1-phosphate
- Apt, Adenine/guanine phosphoribosyltransferases (COG0503; EC 2.4.2.7): ASU1_RS01370 (WP_014991072.1, 157 aa), ASU1_RS01425 (WP_014991082.1, 179 aa)
  AMP + diphosphate = 5-phospho-alpha-D-ribose 1-diphosphate + adenine
- HptA, Hypoxanthine-guanine phosphoribosyltransferase (COG0634; EC 2.4.2.8): ASU1_RS03440 (WP_014991467.1, 179 aa)
  IMP + diphosphate = hypoxanthine + 5-phospho-alpha-D-ribose 1-diphosphate
Not found in this genome: XapA (COG0005), Hpt1 (COG2236)
